Organism: Paracoccus sulfuroxidans. Proteins placed by automatic annotation (unreviewed entries).

Sub-pathway: betaine aldehyde from choline (cytochrome c reductase route)
Step 1 of 1: choline dehydrogenase (EC 1.1.99.1). Genes: IQ24_03650 (A0A562NBF9)
  choline + A = betaine aldehyde + AH2 [RHEA:17433]

Not placed at a step:
Other members. Genes: betI (IQ24_03648, A0A562NBI9)

Pathway: betaine biosynthesis via choline pathway (amine and polyamine biosynthesis) in Paracoccus sulfuroxidans.
